Plant polysaccharide degradation in Actinomyces naeslundii ERR2221356
Subsystem of AGORA2 Actinomyces naeslundii ERR2221356, a genome-scale metabolic model of Actinomyces naeslundii ERR2221356, version 2.01. It holds 5 reactions and 4 genes.

1. a-galactosidase (stachyose), EC 3.2.1.22
   H2O + Stachyose ⇌ D-Galactose + Raffinose  (cytosol)
   Genes: ERR2221356.contigs.RAST.CDS.2671

2. Raffinose galactohydrolase, EC 3.2.1.22
   H2O + Raffinose → D-Galactose + Sucrose  (cytosol)
   Genes: ERR2221356.contigs.RAST.CDS.2671

3. sucrose hydrolyzing enzyme, EC 3.2.1.26
   H2O + Sucrose → D-Fructose + D-glucose  (cytosol)
   Genes: ERR2221356.contigs.RAST.CDS.927

4. raffinose hydrolyzing enzyme, EC 3.2.1.26
   H2O + Raffinose → D-Fructose + Melibiose  (cytosol)
   Genes: ERR2221356.contigs.RAST.CDS.779 or ERR2221356.contigs.RAST.CDS.2213

5. a-galactosidase (melibiose), EC 3.2.1.22
   H2O + Melibiose → D-Galactose + D-glucose  (cytosol)
   Genes: ERR2221356.contigs.RAST.CDS.2671